Phvul.001G211700 targets
Phaseolus vulgaris, PlantRegMap

Method: promoter motif matches that lie in conserved elements or pass the FunTFBS conservation filter

Targets with a functional binding site (FunTFBS) (18):
Phvul.001G256700, Phvul.010G010300, Phvul.003G243700, Phvul.002G118000, Phvul.009G121300, Phvul.002G106700, Phvul.007G137200, Phvul.003G255300, Phvul.002G141200, Phvul.007G033600, Phvul.008G247400, Phvul.001G222400, Phvul.002G004100, Phvul.008G103400, Phvul.008G076900, Phvul.003G255400, Phvul.009G102900, Phvul.009G209300

Targets with a motif in a conserved element (168):
Phvul.001G025800, Phvul.001G035500, Phvul.001G073800, Phvul.001G075400, Phvul.001G098800, Phvul.001G098900, Phvul.001G102300, Phvul.001G144700, Phvul.001G149300, Phvul.001G150400, Phvul.001G159700, Phvul.001G169700, Phvul.001G177800, Phvul.001G227400, Phvul.001G235200, Phvul.001G239100, Phvul.001G243300, Phvul.001G254000, Phvul.002G003200, Phvul.002G025500, Phvul.002G031800, Phvul.002G038600, Phvul.002G039100, Phvul.002G040100, Phvul.002G042500,
Phvul.002G072300, Phvul.002G087400, Phvul.002G095900, Phvul.002G100700, Phvul.002G109500, Phvul.002G123500, Phvul.002G153600, Phvul.002G230100, Phvul.002G243500, Phvul.002G258700, Phvul.002G268200, Phvul.002G279000, Phvul.002G279900, Phvul.002G301700, Phvul.002G324400, Phvul.002G325200, Phvul.003G010300, Phvul.003G043400, Phvul.003G047900, Phvul.003G051300, Phvul.003G091400, Phvul.003G122900, Phvul.003G137400, Phvul.003G143400, Phvul.003G145400,
Phvul.003G146600, Phvul.003G148600, Phvul.003G166000, Phvul.003G167500, Phvul.003G186100, Phvul.003G194200, Phvul.003G233000, Phvul.003G280900, Phvul.004G023200, Phvul.004G032900, Phvul.004G116300, Phvul.004G177100, Phvul.005G026200, Phvul.005G045100, Phvul.005G070900, Phvul.005G091200, Phvul.005G111600, Phvul.005G118600, Phvul.005G144900, Phvul.005G159200, Phvul.006G015400, Phvul.006G029700, Phvul.006G035200, Phvul.006G050100, Phvul.006G061600,
Phvul.006G071500, Phvul.006G072800, Phvul.006G076400, Phvul.006G101000, Phvul.006G101500, Phvul.006G132700, Phvul.006G142300, Phvul.006G171000, Phvul.006G184800, Phvul.006G197700, Phvul.007G039800, Phvul.007G043500, Phvul.007G058600, Phvul.007G091300, Phvul.007G094200, Phvul.007G117500, Phvul.007G150500, Phvul.007G163800, Phvul.007G169500, Phvul.007G174000, Phvul.007G185900, Phvul.007G190700, Phvul.007G215300, Phvul.007G222000, Phvul.007G224100,
Phvul.007G229200, Phvul.007G246100, Phvul.007G281200, Phvul.008G004400, Phvul.008G023700, Phvul.008G033300, Phvul.008G049600, Phvul.008G090000, Phvul.008G143900, Phvul.008G147200, Phvul.008G173300, Phvul.008G180200, Phvul.008G184900, Phvul.008G185100, Phvul.008G187800, Phvul.008G192900, Phvul.008G203000, Phvul.008G205800, Phvul.008G226400, Phvul.008G259300, Phvul.008G268500, Phvul.008G280800, Phvul.008G289500, Phvul.009G001900, Phvul.009G027200,
Phvul.009G043400, Phvul.009G072200, Phvul.009G090200, Phvul.009G091500, Phvul.009G112300, Phvul.009G115100, Phvul.009G140500, Phvul.009G143100, Phvul.009G145000, Phvul.009G145100, Phvul.009G152700, Phvul.009G156500, Phvul.009G158200, Phvul.009G168600, Phvul.009G191100, Phvul.009G201400, Phvul.009G209500, Phvul.009G224500, Phvul.009G229500, Phvul.009G240100, Phvul.009G242700, Phvul.010G010500, Phvul.010G021600, Phvul.010G063100, Phvul.010G065300,
Phvul.010G070000, Phvul.010G075400, Phvul.010G082200, Phvul.010G096300, Phvul.010G118700, Phvul.010G138800, Phvul.010G146000, Phvul.010G154000, Phvul.011G026700, Phvul.011G034900, Phvul.011G067400, Phvul.011G076700, Phvul.011G082800, Phvul.011G088100, Phvul.011G091600, Phvul.011G104800, Phvul.011G112100, Phvul.011G167200
